A KEGG organism pathway
Organism: Rhodoluna lacicola (Prokaryotes > Bacteria > Actinomycetota > Rhodoluna)
Derived from the reference map by orthology, which does not show that the pathway is active here.

[Reaction sequence 1 (genes listed for only part of it)]
1) L-Glutamate => 4-Aminobutanoate. Reaction R00261. No gene is listed for this step.
2) 4-Aminobutanoate <=> Succinate semialdehyde. 4-Aminobutanoate + 2-Oxoglutarate <=> Succinate semialdehyde + L-Glutamate (R01648, EC 2.6.1.19). Catalysed by 4-aminobutyrate aminotransferase / (S)-3-amino-2-methylpropionate transaminase / 5-aminovalerate transaminase: Rhola_00004410.
3) Succinate semialdehyde => Succinate. Succinate semialdehyde + NAD+ + H2O <=> Succinate + NADH + H+ (R00713, EC 1.2.1.16). Catalysed by succinate-semialdehyde dehydrogenase / glutarate-semialdehyde dehydrogenase: Rhola_00000860, Rhola_00003450, Rhola_00003780. Alternatively: Succinate semialdehyde + NADP+ + H2O <=> Succinate + NADPH + H+ (R00714, EC 1.2.1.16, 1.2.1.79). Catalysed by succinate-semialdehyde dehydrogenase / glutarate-semialdehyde dehydrogenase: Rhola_00000860, Rhola_00003450, Rhola_00003780.

[Further reactions]
Succinate <=> Fumarate. Quinone + Succinate <=> Hydroquinone + Fumarate (R02164, EC 1.3.5.1). Catalysed by succinate dehydrogenase flavoprotein subunit: Rhola_00011550; succinate dehydrogenase iron-sulfur subunit: Rhola_00011560; succinate dehydrogenase cytochrome b subunit: Rhola_00011530; succinate dehydrogenase membrane anchor subunit: Rhola_00011540.
Pyruvate => (S)-2-Acetolactate. (S)-2-Acetolactate + CO2 <=> 2 Pyruvate (R00226, EC 2.2.1.6). Catalysed by acetolactate synthase I/II/III large subunit: Rhola_00010830; acetolactate synthase I/III small subunit: Rhola_00010820.

The pathway described above: Butanoate metabolism - Rhodoluna lacicola
KEGG pathway rla00650
Class: Metabolism > Carbohydrate metabolism
